Lipid A biosynthesis in Bradyrhizobium japonicum USDA 6

Genome GCF_000284375.1 (Alphaproteobacteria); 9 of 9 orthologous groups present.

- LpxA, Acyl-[acyl carrier protein]--UDP-N-acetylglucosamine O-acyltransferase (COG1043; EC 2.3.1.129): BJ6T_RS23395 (WP_014494946.1, 264 aa)
  a (3R)-hydroxyacyl-[ACP] + UDP-N-acetyl-alpha-D-glucosamine = a UDP-3-O-[(3R)-3-hydroxyacyl]-N-acetyl-alpha-D-glucosamine + holo-[ACP]
- LpxC, UDP-3-O-acyl-N-acetylglucosamine deacetylase (COG0774; EC 3.5.1.108): BJ6T_RS13680 (WP_014492965.1, 320 aa)
  a UDP-3-O-[(3R)-3-hydroxyacyl]-N-acetyl-alpha-D-glucosamine + H2O = a UDP-3-O-[(3R)-3-hydroxyacyl]-alpha-D-glucosamine + acetate
- LpxD, UDP-3-O-[3-hydroxymyristoyl] glucosamine N-acyltransferase (COG1044; EC 2.3.1.191): BJ6T_RS23380 (WP_014494943.1, 355 aa)
  a UDP-3-O-[(3R)-3-hydroxyacyl]-alpha-D-glucosamine + a (3R)-hydroxyacyl-[ACP] = a UDP-2-N,3-O-bis[(3R)-3-hydroxyacyl]-alpha-D-glucosamine + holo-[ACP] + H(+)
- LpxB, Lipid A disaccharide synthetase (COG0763; EC 2.4.1.182): BJ6T_RS23405 (WP_014494948.1, 397 aa)
  a lipid X + a UDP-2-N,3-O-bis[(3R)-3-hydroxyacyl]-alpha-D-glucosamine = a lipid A disaccharide + UDP + H(+)
- LpxK, Tetraacyldisaccharide-1-P 4'-kinase (Lipid A 4'-kinase) (COG1663; EC 2.7.1.130): BJ6T_RS08680 (WP_014491935.1, 338 aa)
  a lipid A disaccharide + ATP = a lipid IVA + ADP + H(+)
- KdsA, 3-deoxy-D-manno-octulosonic acid (KDO) 8-phosphate synthase (COG2877; EC 2.5.1.55): BJ6T_RS23625 (WP_014494992.1, 283 aa)
  D-arabinose 5-phosphate + phosphoenolpyruvate + H2O = 3-deoxy-alpha-D-manno-2-octulosonate-8-phosphate + phosphate
- KdsB, CMP-2-keto-3-deoxyoctulosonic acid synthetase (COG1212; EC 2.7.7.38): BJ6T_RS40225 (WP_014498245.1, 246 aa)
  3-deoxy-alpha-D-manno-oct-2-ulosonate + CTP = CMP-3-deoxy-beta-D-manno-octulosonate + diphosphate
- KdtA, 3-deoxy-D-manno-octulosonic-acid transferase (COG1519; EC 2.4.99.12;EC 2.4.99.13): BJ6T_RS08675 (WP_014491934.1, 444 aa)
  a lipid IVA + CMP-3-deoxy-beta-D-manno-octulosonate = an alpha-Kdo-(2->6)-lipid IVA + CMP + H(+); an alpha-Kdo-(2->6)-lipid IVA + CMP-3-deoxy-beta-D-manno-octulosonate = an alpha-Kdo-(2->4)-alpha-Kdo-(2->6)-lipid IVA + CMP + H(+)
- LpxP, Palmitoleoyl-ACP: Kdo2-lipid-IV acyltransferase (COG1560; EC 2.3.1.242): BJ6T_RS29075 (WP_014496120.1, 310 aa)
  (9Z)-hexadecenoyl-[ACP] + alpha-Kdo-(2->4)-alpha-Kdo-(2->6)-lipid IVA (E. coli) = (9Z)-hexadecenoyl-(Kdo)2-lipid IVA (E. coli) + holo-[ACP]
